Pathway: Drug metabolism - cytochrome P450 - Prionailurus bengalensis (leopard cat)
KEGG pathway pbg00982
Organism: Prionailurus bengalensis (leopard cat) (Eukaryotes > Animals > Mammals > Carnivora)
The steps and any description are KEGG's general ones. This genome's genes are matched to them by orthology.
Class: Metabolism > Xenobiotics biodegradation and metabolism

[Reactions]
- Morphine (BAN) => Morphine-3-glucuronide. Morphine + UDP-glucuronate <=> Morphine-3-glucuronide + UDP (R08262, EC 2.4.1.17). Catalysed by glucuronosyltransferase: 122478835, 122478837, 122481934.
- Morphine (BAN) => Morphine-6-glucuronide. Morphine + UDP-glucuronate <=> Morphine-6-glucuronide + UDP (R08263, EC 2.4.1.17). Catalysed by glucuronosyltransferase: 122478835, 122478837, 122481934.
- Codeine (USP) => Codeine-6-glucuronide. UDP-glucuronate + Codeine <=> UDP + Codeine-6-glucuronide (R08261, EC 2.4.1.17). Catalysed by glucuronosyltransferase: 122478835, 122478837, 122481934.
- Tamoxifen (INN) => Tamoxifen N-oxide. Tamoxifen + Oxygen + NADPH + H+ <=> Tamoxifen N-oxide + NADP+ + H2O (R08266, EC 1.14.13.8). Catalysed by dimethylaniline monooxygenase (N-oxide forming) / hypotaurine monooxygenase: FMO1 (122475588), FMO2 (122475633), 122475711, FMO3 (122475740), 122475933, FMO4 (122476619), FMO5 (122481045).
- Aldophosphamide => 4-Glutathionyl cyclophosphamide. Aldophosphamide + Glutathione <=> 4-Glutathionyl cyclophosphamide + H2O (R08280, EC 2.5.1.18). Catalysed by glutathione S-transferase: 122470361, 122470362, 122470363, 122470364, 122470921, MGST1 (122472537), MGST3 (122476214), 122479440, GSTM3 (122480900), 122489625, GSTA4 (122489627), 122489628, 122490469, GSTO1 (122493222), 122493223, MGST2 (122497156); prostaglandin-H2 D-isomerase / glutathione transferase: HPGDS (122478610); glutathione S-transferase kappa 1: GSTK1 (122488454); glutathione S-transferase P: GSTP1 (122484066).
- Aldophosphamide => Alcophosphamide. Aldophosphamide + NADH + H+ <=> Alcophosphamide + NAD+ (R08281, EC 1.1.1.1). Catalysed by S-(hydroxymethyl)glutathione dehydrogenase / alcohol dehydrogenase: 122478282; alcohol dehydrogenase 1/7: 122478263; alcohol dehydrogenase 4: ADH4 (122478275).
- Aldophosphamide => Carboxyphosphamide. Aldophosphamide + NAD+ + H2O <=> Carboxyphosphamide + NADH + H+ (R08282, EC 1.2.1.5). Catalysed by aldehyde dehydrogenase (NAD(P)+): 122484071, ALDH3B1 (122484075), ALDH3A1 (122485015).
- Aldophosphamide => Carboxyphosphamide. Aldophosphamide + NADP+ + H2O <=> Carboxyphosphamide + NADPH + H+ (R08283, EC 1.2.1.5). Catalysed by aldehyde dehydrogenase (NAD(P)+): 122484071, ALDH3B1, ALDH3A1.
- Lidocaine (JP19/USP/INN) => Monoethylglycinexylidide. Lidocaine <=> Monoethylglycinexylidide (R08293, EC 1.14.14.1). Catalysed by cytochrome P450 family 1 subfamily A2: 122468422.
- Lidocaine (JP19/USP/INN) => 3-Hydroxylidocaine. Lidocaine + NADPH + Oxygen + H+ <=> 3-Hydroxylidocaine + NADP+ + H2O (R08294, EC 1.14.14.1). Catalysed by cytochrome P450 family 1 subfamily A2: 122468422.
- Felbamate (USPINN) => p-Hydroxyfelbamate. Felbamate + NADPH + H+ + Oxygen <=> p-Hydroxyfelbamate + NADP+ + H2O (R08303, EC 1.14.14.-). Catalysed by cytochrome P450 family 2 subfamily E1: 122493427.
- Felbamate (USPINN) => 2-Hydroxyfelbamate. Felbamate + NADPH + H+ + Oxygen <=> 2-Hydroxyfelbamate + NADP+ + H2O (R08304, EC 1.14.14.-). Catalysed by cytochrome P450 family 2 subfamily E1: 122493427.
- 2-Phenyl-1,3-propanediol monocarbamate => 3-Carbamoyl-2-phenylpropionaldehyde. 2-Phenyl-1,3-propanediol monocarbamate + NAD+ <=> 3-Carbamoyl-2-phenylpropionaldehyde + NADH + H+ (R08306, EC 1.1.1.1). Catalysed by S-(hydroxymethyl)glutathione dehydrogenase / alcohol dehydrogenase: 122478282; alcohol dehydrogenase 1/7: 122478263; alcohol dehydrogenase 4: ADH4.
- 3-Carbamoyl-2-phenylpropionaldehyde => 3-Carbamoyl-2-phenylpropionic acid. 3-Carbamoyl-2-phenylpropionaldehyde + NAD+ + H2O <=> 3-Carbamoyl-2-phenylpropionic acid + NADH + H+ (R08307, EC 1.2.1.5). Catalysed by aldehyde dehydrogenase (NAD(P)+): 122484071, ALDH3B1, ALDH3A1.
- 4-Hydroxy-5-phenyltetrahydro-1,3-oxazin-2-one => 5-Phenyl-1,3-oxazinane-2,4-dione. 4-Hydroxy-5-phenyltetrahydro-1,3-oxazin-2-one + NAD+ <=> 5-Phenyl-1,3-oxazinane-2,4-dione + NADH + H+ (R08310, EC 1.1.1.1). Catalysed by S-(hydroxymethyl)glutathione dehydrogenase / alcohol dehydrogenase: 122478282; alcohol dehydrogenase 1/7: 122478263; alcohol dehydrogenase 4: ADH4.
- Didemethylcitalopram => Citalopram aldehyde. Didemethylcitalopram + H2O + Oxygen <=> Citalopram aldehyde + Ammonia + Hydrogen peroxide (R08348, EC 1.4.3.4). Catalysed by monoamine oxidase: MAOA (122477722), MAOB (122477838).
- Citalopram aldehyde => Citalopram propionic acid. Citalopram aldehyde + H2O + Oxygen <=> Citalopram propionic acid + Hydrogen peroxide (R08349, EC 1.2.3.1). Catalysed by aldehyde oxidase: 122481631.
- Demethylcitalopram => Citalopram aldehyde. Demethylcitalopram + Oxygen + H2O <=> Citalopram aldehyde + Methylamine + Hydrogen peroxide (R08347, EC 1.4.3.4). Catalysed by monoamine oxidase: MAOA, MAOB.
- Citalopram (USP/INN) => Citalopram aldehyde. Citalopram + Oxygen + H2O <=> Citalopram aldehyde + Dimethylamine + Hydrogen peroxide (R08346, EC 1.4.3.4). Catalysed by monoamine oxidase: MAOA, MAOB.
